MapMan bin: RNA processing > RNA modification > tRNA methylation > TRM11-TRM112 tRNA guanosine-methyltransferase complex
Species: Acer truncatum
Database: MapMan bin assignment (PLAZA 5.0)
Identifier: 16.5.7.5
Parent bin: RNA processing > RNA modification > tRNA methylation
Child terms with annotated genes: RNA processing > RNA modification > tRNA methylation > TRM11-TRM112 tRNA guanosine-methyltransferase complex > component TRM11 (1); RNA processing > RNA modification > tRNA methylation > TRM11-TRM112 tRNA guanosine-methyltransferase complex > component TRM112 (2)

RNA processing > RNA modification > tRNA methylation > TRM11-TRM112 tRNA guanosine-methyltransferase complex > component TRM11 (1):
Atru.chr6.1121

RNA processing > RNA modification > tRNA methylation > TRM11-TRM112 tRNA guanosine-methyltransferase complex > component TRM112 (2):
- Atru.chr13.1186
- Atru.chr5.2725
